Organism: Mus musculus (translated from human by orthology)

Regulation collected from pathway and interaction resources:
- E2f4 (Transcription factor E2F4) regulates transcription of [this gene product] [HTRIdb; PMID 17531812]

Target: Immp1l
Identifier: Q9CQU8
Protein name: Mitochondrial inner membrane protease subunit 1